Inositol phosphate metabolism - Diaphorobacter nitroreducens
KEGG pathway dpy00562
Organism: Diaphorobacter nitroreducens (Prokaryotes > Bacteria > Betaproteobacteria > Diaphorobacter)
Projected from a reference pathway through KEGG orthologs, so not all of it need apply to this organism.
Class: Metabolism > Carbohydrate metabolism

## Reactions
1D-myo-Inositol 3-phosphate => myo-Inositol. 1D-myo-Inositol 3-phosphate + H2O <=> myo-Inositol + Orthophosphate (R01187, EC 3.1.3.25). Catalysed by myo-inositol-1(or 4)-monophosphatase: BA022_09980.
Inositol 1-phosphate => myo-Inositol. Inositol 1-phosphate + H2O <=> myo-Inositol + Orthophosphate (R01185, EC 3.1.3.25). Catalysed by myo-inositol-1(or 4)-monophosphatase: BA022_09980.
3-Oxopropanoate => Acetyl-CoA. 3-Oxopropanoate + CoA + NAD+ <=> Acetyl-CoA + CO2 + NADH + H+ (R00705, EC 1.2.1.18, 1.2.1.27). Catalysed by malonate-semialdehyde dehydrogenase (acetylating) / methylmalonate-semialdehyde dehydrogenase: BA022_05035, BA022_15120.
3-Oxopropanoate => Acetyl-CoA. 3-Oxopropanoate + CoA + NADP+ <=> Acetyl-CoA + CO2 + NADPH + H+ (R00706, EC 1.2.1.18). Catalysed by malonate-semialdehyde dehydrogenase (acetylating) / methylmalonate-semialdehyde dehydrogenase: BA022_05035, BA022_15120.
Glycerone phosphate => D-Glyceraldehyde 3-phosphate. D-Glyceraldehyde 3-phosphate <=> Glycerone phosphate (R01015, EC 5.3.1.1). Catalysed by triosephosphate isomerase (TIM): BA022_10440.
myo-Inositol 4-phosphate => myo-Inositol. myo-Inositol 4-phosphate + H2O <=> myo-Inositol + Orthophosphate (R01186, EC 3.1.3.25). Catalysed by myo-inositol-1(or 4)-monophosphatase: BA022_09980.
